Membrane Lipid Metabolism in Puniceibacterium sediminis DSM 29052
Subsystem of EMBL GEMs Puniceibacterium sediminis DSM 29052, a genome-scale metabolic model of Puniceibacterium sediminis DSM 29052. It holds 59 reactions and 38 genes.
The model file names no subsystems; reactions are grouped by the subsystem or pathway that their identifiers have in BiGG, VMH, KEGG or MetaCyc, so a group may be only a fragment of its pathway.

1. Acyl-CoA dehydrogenase (butanoyl-CoA), EC 1.3.99.3
   Butanoyl-CoA + FAD <=> Crotonoyl-CoA + FADH2  (cytosol)
   Genes: WP_089268809.1 or WP_089268810.1 or WP_089270467.1 or WP_089271593.1 or WP_089273985.1

2. 3-hydroxyacyl-CoA dehydratase (3-hydroxybutanoyl-CoA), EC 4.2.1.55
   (S)-3-Hydroxybutanoyl-CoA <=> Crotonoyl-CoA + H2O  (cytosol)
   Genes: WP_089268807.1 or WP_089269014.1 or WP_089270356.1 or WP_089270468.1 or WP_089272485.1 or WP_089273647.1

3. Acyl-CoA dehydrogenase (hexanoyl-CoA), EC 1.3.99.3
   FAD + Hexanoyl-CoA (n-C6:0CoA) <=> FADH2 + Trans-Hex-2-enoyl-CoA  (cytosol)
   Genes: WP_089268809.1 or WP_089268810.1 or WP_089270467.1 or WP_089271593.1 or WP_089273985.1

4. 3-hydroxyacyl-CoA dehydratase (3-hydroxyhexanoyl-CoA), EC 4.2.1.74
   (S)-3-Hydroxyhexanoyl-CoA <=> H2O + Trans-Hex-2-enoyl-CoA  (cytosol)
   Genes: WP_089269014.1 or WP_089270356.1 or WP_089270468.1 or WP_089272485.1 or WP_089273647.1

5. Acyl-CoA dehydrogenase (octanoyl-CoA), EC 1.3.99.3
   FAD + Octanoyl-CoA (n-C8:0CoA) <=> FADH2 + Trans-Oct-2-enoyl-CoA  (cytosol)
   Genes: WP_089268809.1 or WP_089268810.1 or WP_089270467.1 or WP_089271593.1 or WP_089273985.1

6. 3-hydroxyacyl-CoA dehydratase (3-hydroxyoctanoyl-CoA), EC 4.2.1.74
   (S)-3-Hydroxyoctanoyl-CoA <=> H2O + Trans-Oct-2-enoyl-CoA  (cytosol)
   Genes: WP_089269014.1 or WP_089270356.1 or WP_089270468.1 or WP_089272485.1 or WP_089273647.1

7. Acyl-CoA dehydrogenase (dodecanoyl-CoA), EC 1.3.99.3
   Dodecanoyl-CoA (n-C12:0CoA) + FAD => Trans-Dodec-2-enoyl-CoA + FADH2  (cytosol)
   Genes: WP_089268809.1 or WP_089268810.1 or WP_089270467.1 or WP_089271593.1 or WP_089273985.1

8. 3-hydroxyacyl-CoA dehydratase (3-hydroxydodecanoyl-CoA), EC 4.2.1.74
   (S)-3-Hydroxydodecanoyl-CoA <=> Trans-Dodec-2-enoyl-CoA + H2O  (cytosol)
   Genes: WP_089269014.1 or WP_089270356.1 or WP_089270468.1 or WP_089272485.1 or WP_089273647.1

9. Acyl-CoA dehydrogenase (tetradecanoyl-CoA), EC 1.3.99.3
   FAD + Tetradecanoyl-CoA (n-C14:0CoA) <=> FADH2 + Trans-Tetradec-2-enoyl-CoA  (cytosol)
   Genes: WP_089268809.1 or WP_089268810.1 or WP_089270467.1 or WP_089271593.1 or WP_089273985.1

10. 3-cis-2-trans-enoyl-CoA isomerase, EC 5.3.3.8
   Tetradecenoyl-CoA (n-C14:1CoA) <=> Trans-Tetradec-2-enoyl-CoA  (cytosol)
   Genes: WP_089269014.1 or WP_089270468.1 or WP_089272485.1 or WP_089273647.1 or WP_089273979.1

11. 3-hydroxyacyl-CoA dehydratase (3-hydroxytetradecanoyl-CoA), EC 4.2.1.74
   (S)-3-Hydroxytetradecanoyl-CoA <=> H2O + Trans-Tetradec-2-enoyl-CoA  (cytosol)
   Genes: WP_089269014.1 or WP_089270356.1 or WP_089270468.1 or WP_089272485.1 or WP_089273647.1

12. Acyl-CoA dehydrogenase (octadecanoyl-CoA)
   FAD + Stearoyl-CoA (n-C18:0CoA) <=> FADH2 + Trans-Octadec-2-enoyl-CoA  (cytosol)
   Genes: WP_089268809.1 or WP_089268810.1 or WP_089270467.1 or WP_089271593.1 or WP_089273985.1

13. 3-cis-2-trans-enoyl-CoA isomerase, EC 5.3.3.8
   Octadecenoyl-CoA (n-C18:1CoA) <=> Trans-Octadec-2-enoyl-CoA  (cytosol)
   Genes: WP_089269014.1 or WP_089270468.1 or WP_089272485.1 or WP_089273647.1 or WP_089273979.1

14. 3-hydroxyacyl-CoA dehydratase (3-hydroxyoctadecanoyl-CoA), EC 4.2.1.134
   (S)-3-Hydroxyoctadecanoyl-CoA <=> H2O + Trans-Octadec-2-enoyl-CoA  (cytosol)
   Genes: WP_089269014.1 or WP_089270468.1 or WP_089272485.1 or WP_089273647.1

15. 3-cis-2-trans-enoyl-CoA isomerase, EC 5.3.3.8
   Hexadecenoyl-CoA (n-C16:1CoA) <=> Trans-Hexadec-2-enoyl-CoA  (cytosol)
   Genes: WP_089269014.1 or WP_089270468.1 or WP_089272485.1 or WP_089273647.1 or WP_089273979.1

16. Acyl-CoA dehydrogenase (hexadecanoyl-CoA), EC 1.3.99.3
   FAD + Palmitoyl-CoA (n-C16:0CoA) <=> FADH2 + Trans-Hexadec-2-enoyl-CoA  (cytosol)
   Genes: WP_089268809.1 or WP_089268810.1 or WP_089270467.1 or WP_089271593.1 or WP_089273985.1

17. 3-hydroxyacyl-CoA dehydratase (3-hydroxyhexadecanoyl-CoA), EC 4.2.1.74
   (S)-3-Hydroxyhexadecanoyl-CoA <=> H2O + Trans-Hexadec-2-enoyl-CoA  (cytosol)
   Genes: WP_089269014.1 or WP_089270356.1 or WP_089270468.1 or WP_089272485.1 or WP_089273647.1

18. Acetyl-CoA C-acetyltransferase, EC 2.3.1.9
   2 Acetyl-CoA <=> Acetoacetyl-CoA + CoA  (cytosol)
   Genes: WP_089268808.1 or WP_089269245.1 or WP_089269475.1 or WP_089271597.1 or WP_089272373.1

19. 3-hydroxyacyl-CoA dehydrogenase (acetoacetyl-CoA), EC 1.1.1.35
   Acetoacetyl-CoA + H+ + NADH <=> (S)-3-Hydroxybutanoyl-CoA + NAD+  (cytosol)
   Genes: WP_089268784.1 or WP_089270053.1

20. 3-hydroxyacyl-CoA dehydrogenase (acetoacetyl-CoA), EC 1.1.1.35
   (S)-3-Hydroxybutanoyl-CoA + NAD+ => Acetoacetyl-CoA + H+ + NADH  (cytosol)
   Genes: WP_089268807.1 or WP_089269614.1 or WP_089273979.1

21. 3-ketoacyl-CoA thiolase, EC 2.3.1.9
   Acetoacetyl-CoA + CoA => 2 Acetyl-CoA  (cytosol)
   Genes: WP_089273645.1

22. Acetyl-CoA C-acyltransferase (butanoyl-CoA) (r), EC 2.3.1.9
   Acetyl-CoA + Butanoyl-CoA <=> 3-Oxohexanoyl-CoA + CoA  (cytosol)
   Genes: WP_089269245.1 or WP_089271597.1

23. 3-hydroxyacyl-CoA dehydrogenase (3-oxohexanoyl-CoA), EC 1.1.1.35
   3-Oxohexanoyl-CoA + H+ + NADH <=> (S)-3-Hydroxyhexanoyl-CoA + NAD+  (cytosol)
   Genes: WP_089268784.1 or WP_089270053.1

24. 3-hydroxyacyl-CoA dehydrogenase (3-oxohexanoyl-CoA), EC 1.1.1.35
   (S)-3-Hydroxyhexanoyl-CoA + NAD+ => 3-Oxohexanoyl-CoA + H+ + NADH  (cytosol)
   Genes: WP_089269614.1 or WP_089273979.1

25. Acetyl-CoA C-acyltransferase (hexanoyl-CoA) (r), EC 2.3.1.9
   Acetyl-CoA + Hexanoyl-CoA (n-C6:0CoA) <=> 3-Oxooctanoyl-CoA + CoA  (cytosol)
   Genes: WP_089271597.1

26. 3-hydroxyacyl-CoA dehydrogenase (3-oxooctanoyl-CoA), EC 1.1.1.35
   3-Oxooctanoyl-CoA + H+ + NADH <=> (S)-3-Hydroxyoctanoyl-CoA + NAD+  (cytosol)
   Genes: WP_089268784.1 or WP_089270053.1

27. 3-hydroxyacyl-CoA dehydrogenase (3-oxooctanoyl-CoA), EC 1.1.1.35
   (S)-3-Hydroxyoctanoyl-CoA + NAD+ => 3-Oxooctanoyl-CoA + H+ + NADH  (cytosol)
   Genes: WP_089269614.1 or WP_089273979.1

28. Acetyl-CoA C-acyltransferase (octanoyl-CoA) (r), EC 2.3.1.9
   Acetyl-CoA + Octanoyl-CoA (n-C8:0CoA) <=> 3-Oxodecanoyl-CoA + CoA  (cytosol)
   Genes: WP_089271597.1

29. 3-hydroxyacyl-CoA dehydrogenase (3-oxodecanoyl-CoA), EC 1.1.1.35
   3-Oxodecanoyl-CoA + H+ + NADH <=> (S)-3-Hydroxydecanoyl-CoA + NAD+  (cytosol)
   Genes: WP_089268784.1 or WP_089270053.1

30. 3-hydroxyacyl-CoA dehydratase (3-hydroxydecanoyl-CoA), EC 4.2.1.74
   (S)-3-Hydroxydecanoyl-CoA <=> Trans-Dec-2-enoyl-CoA + H2O  (cytosol)
   Genes: WP_089269014.1 or WP_089270356.1 or WP_089270468.1 or WP_089272485.1 or WP_089273647.1

31. Acyl-CoA dehydrogenase (decanoyl-CoA), EC 1.3.99.3
   Decanoyl-CoA (n-C10:0CoA) + FAD <=> Trans-Dec-2-enoyl-CoA + FADH2  (cytosol)
   Genes: WP_089268809.1 or WP_089268810.1 or WP_089270467.1 or WP_089271593.1 or WP_089273985.1

32. 3-hydroxyacyl-CoA dehydrogenase (3-oxodecanoyl-CoA), EC 1.1.1.35
   (S)-3-Hydroxydecanoyl-CoA + NAD+ => 3-Oxodecanoyl-CoA + H+ + NADH  (cytosol)
   Genes: WP_089269614.1 or WP_089273979.1

33. Acetyl-CoA C-acyltransferase (dodecanoyl-CoA) (r), EC 2.3.1.9
   Acetyl-CoA + Dodecanoyl-CoA (n-C12:0CoA) <=> 3-Oxotetradecanoyl-CoA + CoA  (cytosol)
   Genes: WP_089271597.1

34. 3-hydroxyacyl-CoA dehydrogenase (3-oxotetradecanoyl-CoA), EC 1.1.1.35
   3-Oxotetradecanoyl-CoA + H+ + NADH <=> (S)-3-Hydroxytetradecanoyl-CoA + NAD+  (cytosol)
   Genes: WP_089268784.1 or WP_089270053.1

35. 3-hydroxyacyl-CoA dehydrogenase (3-oxotetradecanoyl-CoA), EC 1.1.1.35
   (S)-3-Hydroxytetradecanoyl-CoA + NAD+ => 3-Oxotetradecanoyl-CoA + H+ + NADH  (cytosol)
   Genes: WP_089269614.1 or WP_089273979.1

36. Acetyl-CoA C-acyltransferase (tetradecanoyl-CoA) (r), EC 2.3.1.9
   Acetyl-CoA + Tetradecanoyl-CoA (n-C14:0CoA) <=> 3-Oxohexadecanoyl-CoA + CoA  (cytosol)
   Genes: WP_089271597.1

37. 3-hydroxyacyl-CoA dehydrogenase (3-oxohexadecanoyl-CoA), EC 1.1.1.35
   3-Oxohexadecanoyl-CoA + H+ + NADH <=> (S)-3-Hydroxyhexadecanoyl-CoA + NAD+  (cytosol)
   Genes: WP_089268784.1 or WP_089270053.1

38. 3-hydroxyacyl-CoA dehydrogenase (3-oxohexadecanoyl-CoA), EC 1.1.1.35
   (S)-3-Hydroxyhexadecanoyl-CoA + NAD+ => 3-Oxohexadecanoyl-CoA + H+ + NADH  (cytosol)
   Genes: WP_089269614.1 or WP_089273979.1

39. Acetyl-CoA acyltransferase (hexadecanoyl-CoA), (r)
   3-Oxooctadecanoyl-CoA + CoA <=> Acetyl-CoA + Palmitoyl-CoA (n-C16:0CoA)  (cytosol)
   Genes: WP_089271597.1

40. Acetyl-CoA carboxylase, EC 6.4.1.2
   Acetyl-CoA + ATP + Bicarbonate => ADP + H+ + Malonyl-CoA + Phosphate  (cytosol)
   Genes: WP_089268860.1 and WP_089268861.1 and WP_089269162.1 and WP_089273817.1

41. Malonyl-CoA-ACP transacylase, EC 2.3.1.86
   Acyl carrier protein + Malonyl-CoA <=> CoA + Malonyl-[acyl-carrier protein]  (cytosol)
   Genes: WP_089269759.1 or (WP_089269757.1 and WP_089269759.1)

42. Fatty acid biosynthesis (n-C12:0)
   Acetoacetyl-ACP + 14 H+ + 4 Malonyl-[acyl-carrier protein] + 10 NADPH => 4 Acyl carrier protein + 4 CO2 + Dodecanoyl-ACP (n-C12:0ACP) + 5 H2O + 10 NADP+  (cytosol)
   Genes: (WP_089269105.1 and WP_089269106.1 and WP_089269758.1 and WP_089271062.1) or (WP_089269105.1 and WP_089269758.1 and WP_089271062.1 and WP_089271413.1) or (WP_089269106.1 and WP_089269601.1 and WP_089269758.1 and WP_089271062.1) or (WP_089269601.1 and WP_089269758.1 and WP_089271062.1 and WP_089271413.1)

43. Acetyl-CoA ACP transacylase, EC 2.3.1.86
   Acyl carrier protein + Acetyl-CoA <=> Acetyl-ACP + CoA  (cytosol)
   Genes: WP_089269106.1 or WP_089271188.1 or WP_089271413.1 or (WP_089269757.1 and WP_089271188.1)

44. Beta-ketoacyl-ACP synthase, EC 2.3.1.86
   Acetyl-ACP + H+ + Malonyl-[acyl-carrier protein] => Acyl carrier protein + Acetoacetyl-ACP + CO2  (cytosol)
   Genes: WP_089269106.1 or WP_089271188.1 or WP_089271413.1 or WP_089272465.1 or (WP_089271188.1 and WP_089272465.1)

45. Fatty acid biosynthesis (n-C14:0)
   Acetoacetyl-ACP + 17 H+ + 5 Malonyl-[acyl-carrier protein] + 12 NADPH => 5 Acyl carrier protein + 5 CO2 + 6 H2O + Myristoyl-ACP (n-C14:0ACP) + 12 NADP+  (cytosol)
   Genes: (WP_089269105.1 and WP_089269106.1 and WP_089269758.1 and WP_089271062.1) or (WP_089269105.1 and WP_089269758.1 and WP_089271062.1 and WP_089271413.1) or (WP_089269106.1 and WP_089269601.1 and WP_089269758.1 and WP_089271062.1) or (WP_089269601.1 and WP_089269758.1 and WP_089271062.1 and WP_089271413.1)

46. Fatty acid biosynthesis (n-C14:1)
   Acetoacetyl-ACP + 16 H+ + 5 Malonyl-[acyl-carrier protein] + 11 NADPH => 5 Acyl carrier protein + 5 CO2 + 6 H2O + 11 NADP+ + Cis-tetradec-7-enoyl-[acyl-carrier protein] (n-C14:1)  (cytosol)
   Genes: WP_089269105.1 and WP_089269106.1 and WP_089269601.1 and WP_089269758.1 and WP_089271062.1

47. Fatty acid biosynthesis (n-C16:0)
   Acetoacetyl-ACP + 20 H+ + 6 Malonyl-[acyl-carrier protein] + 14 NADPH => 6 Acyl carrier protein + 6 CO2 + 7 H2O + 14 NADP+ + Palmitoyl-ACP (n-C16:0ACP)  (cytosol)
   Genes: (WP_089269105.1 and WP_089269106.1 and WP_089269758.1 and WP_089271062.1) or (WP_089269105.1 and WP_089269758.1 and WP_089271062.1 and WP_089271413.1) or (WP_089269106.1 and WP_089269601.1 and WP_089269758.1 and WP_089271062.1) or (WP_089269601.1 and WP_089269758.1 and WP_089271062.1 and WP_089271413.1)

48. Fatty acid biosynthesis (n-C16:1)
   Acetoacetyl-ACP + 19 H+ + 6 Malonyl-[acyl-carrier protein] + 13 NADPH => 6 Acyl carrier protein + 6 CO2 + 7 H2O + Cis-hexadec-9-enoyl-[acyl-carrier protein] (n-C16:1) + 13 NADP+  (cytosol)
   Genes: WP_089269105.1 and WP_089269106.1 and WP_089269601.1 and WP_089269758.1 and WP_089271062.1

49. Fatty acid biosynthesis (n-C18:1)
   Acetoacetyl-ACP + 22 H+ + 7 Malonyl-[acyl-carrier protein] + 15 NADPH => 7 Acyl carrier protein + 7 CO2 + 8 H2O + 15 NADP+ + Cis-octadec-11-enoyl-[acyl-carrier protein] (n-C18:1)  (cytosol)
   Genes: WP_089269105.1 and WP_089269106.1 and WP_089269601.1 and WP_089269758.1 and WP_089271062.1 and WP_089271413.1

50. 3-hydroxy-myristoyl-ACP synthesis
   Dodecanoyl-ACP (n-C12:0ACP) + 2 H+ + Malonyl-[acyl-carrier protein] + NADPH => (R)-3-Hydroxytetradecanoyl-[acyl-carrier protein] + Acyl carrier protein + CO2 + NADP+  (cytosol)
   Genes: (WP_089269106.1 and WP_089269758.1) or (WP_089269758.1 and WP_089271413.1) or (WP_089269244.1 and WP_089271188.1 and WP_089272465.1) or (WP_089270623.1 and WP_089271188.1 and WP_089272465.1)

51. Beta-ketoacyl-ACP synthase (2), EC 2.3.1.180
   Acetyl-CoA + H+ + Malonyl-[acyl-carrier protein] => Acetoacetyl-ACP + CO2 + CoA  (cytosol)
   Genes: WP_089271188.1 or WP_089271413.1 or (WP_089271188.1 and WP_089272465.1)

52. Malonyl-ACP decarboxylase, EC 4.1.1.87
   H+ + Malonyl-[acyl-carrier protein] => Acetyl-ACP + CO2  (cytosol)
   Genes: WP_089269106.1 or WP_089271188.1 or WP_089271413.1 or WP_089272465.1

53. Acetyl-CoA C-acyltransferase (decanoyl-CoA) (r), EC 2.3.1.9
   3-Oxododecanoyl-CoA + CoA => Acetyl-CoA + Decanoyl-CoA (n-C10:0CoA)  (cytosol)
   Genes: WP_089271597.1

54. CDP-Diacylglycerol pyrophostatase (Ecoli)
   H2O + 0.02 CDPdiacylglycerol (E coli) => CMP + 2 H+ + 0.02 Phosphatidate (E.coli)  (cytosol)

55. CDP-Diacylglycerol synthetase (Ecoli)
   CTP + H+ + 0.02 Phosphatidate (E.coli) <=> Diphosphate + 0.02 CDPdiacylglycerol (E coli)  (cytosol)
   Genes: WP_089269597.1

56. 3-hydroxyacyl-CoA dehydrogenase (3-oxododecanoyl-CoA), EC 1.1.1.35
   3-Oxododecanoyl-CoA + H+ + NADH <=> (S)-3-Hydroxydodecanoyl-CoA + NAD+  (cytosol)
   Genes: WP_089268784.1 or WP_089270053.1

57. 3-hydroxyacyl-CoA dehydrogenase (3-oxododecanoyl-CoA), EC 1.1.1.35
   (S)-3-Hydroxydodecanoyl-CoA + NAD+ => 3-Oxododecanoyl-CoA + H+ + NADH  (cytosol)
   Genes: WP_089269614.1 or WP_089273979.1

58. 3-hydroxyacyl-CoA dehydrogenase (3-oxooctadecanoyl-CoA), peroxisomal, EC 1.1.1.35
   3-Oxooctadecanoyl-CoA + H+ + NADH <=> (S)-3-Hydroxyoctadecanoyl-CoA + NAD+  (cytosol)
   Genes: WP_089268784.1 or WP_089270053.1

59. 3-hydroxyacyl-CoA dehydrogenase (3-oxooctadecanoyl-CoA), EC 1.1.1.35
   (S)-3-Hydroxyoctadecanoyl-CoA + NAD+ => 3-Oxooctadecanoyl-CoA + H+ + NADH  (cytosol)
   Genes: WP_089273979.1

Genes: WP_089268808.1, WP_089269245.1, WP_089269475.1, WP_089271597.1, WP_089272373.1, WP_089268860.1, WP_089268861.1, WP_089269162.1, WP_089273817.1, WP_089268809.1, WP_089268810.1, WP_089270467.1, WP_089271593.1, WP_089273985.1, WP_089269106.1, WP_089271188.1, WP_089271413.1, WP_089269757.1, WP_089269105.1, WP_089269758.1, WP_089271062.1, WP_089269601.1, WP_089269014.1, WP_089270468.1, WP_089272485.1, WP_089273647.1, WP_089273979.1, WP_089269597.1, WP_089268807.1, WP_089270356.1, WP_089268784.1, WP_089270053.1, WP_089269614.1, WP_089272465.1, WP_089269244.1, WP_089270623.1, WP_089273645.1, WP_089269759.1